Organism: Ignisphaera aggregans DSM 17230, genome GCA_000145985.1 (Crenarchaeota); 2 of 8 orthologous groups of one pathway present.

- CysH, Phosphoadenylyl sulfate (PAPS) reductase (COG0175; EC 1.8.4.8): Igag_1892 (ADM28685.1, 693 aa)
- CysK, Cysteine synthase (COG0031; EC 2.5.1.47): Igag_1783 (ADM28580.1, 392 aa)
Not found in this genome: CysN (COG2895), MET3 (COG2046), CysC (COG0529), CysJ (COG0369), CysI (COG0155), CysE (COG1045)

Pathway or system: Cysteine biosynthesis.
